EMBL GEMs Enterococcus sulfureus ATCC 49903: genome-scale metabolic model of Enterococcus sulfureus ATCC 49903
Built automatically with CarveMe from the RefSeq genome (Machado et al. 2018, PMID 30192979).

The model has 1236 reactions, 908 metabolites and 583 genes. Metabolites by compartment: cytosol 675, extracellular space 137, periplasm 96.
The model file names no subsystems; reactions are grouped by the subsystem or pathway that their identifiers have in BiGG, VMH, KEGG or MetaCyc, so a group may be only a fragment of its pathway.

Subsystems (reactions, genes):
- Exchange and demand reactions: 137, 0
- Cell Envelope Biosynthesis: 111, 33
- Transport: 95, 100
- Glycerophospholipid metabolism: 86, 11
- Cofactor and Prosthetic Group Biosynthesis: 86, 65
- Nucleotide Salvage Pathway: 71, 35
- Alternate Carbon Metabolism: 66, 53
- Transport, Inner Membrane: 65, 38
- Transport, Outer Membrane Porin: 34, 2
- Transport, extracellular: 33, 18
- Membrane Lipid Metabolism: 22, 6
- Methionine Metabolism: 22, 10
- Purine and Pyrimidine Biosynthesis: 21, 20
- Glycolysis / Gluconeogenesis: 21, 30
- Tyrosine, Tryptophan, and Phenylalanine Metabolism: 21, 20
- Arginine and proline metabolism: 20, 16
- Inorganic Ion Transport and Metabolism: 19, 13
- Valine, leucine, and isoleucine metabolism: 15, 10
- Murein Recycling: 14, 3
- Threonine and Lysine Metabolism: 14, 16
- Amino acids and related molecules: 13, 10
- Oxidative Phosphorylation: 13, 12
- Cysteine Metabolism: 12, 10
- Reactions with no subsystem: 12, 7
- Carbohydrates and related molecules: 11, 9
- Pyruvate metabolism: 10, 10
- Histidine metabolism: 10, 12
- Pentose phosphate pathway: 10, 12
- Nucleotides and nucleic acids: 9, 6
- Folate Metabolism: 9, 6
- Glycine and Serine Metabolism: 9, 8
- Membrane Metabolism: 9, 1
- Methylglyoxal Metabolism: 7, 7
- Citric Acid Cycle: 6, 5
- Alanine and Aspartate Metabolism: 6, 7
- Sterol Biosynthesis: 6, 3
- Galactose metabolism: 5, 2
- Pyrimidine metabolism: 5, 4
- Glutamate metabolism: 5, 6
- Nucleotide Metabolism: 4, 4
- Amino Acid Metabolism: 4, 4
- Transport, Outer Membrane: 4, 1
- Vitamins and Cofactor Biosynthesis: 4, 1
- NAD Metabolism: 4, 3
- TCA cycle: 3, 2
- Starch and sucrose metabolism: 3, 3
- Butanoate metabolism: 3, 1
- Membrane bioenergetics: 3, 5
- Folate biosynthesis: 3, 0
- Fatty Acid Metabolism: 3, 0
- Murein Biosynthesis: 3, 3
- Anaplerotic Reactions: 3, 3
- Nucleotides: 2, 1
- Glycerolipid metabolism: 2, 2
- Purine metabolism: 2, 1
- Riboflavin metabolism: 2, 2
- Energy Metabolism: 2, 0
- Fructose and mannose metabolism: 2, 2
- Central Metabolism: 2, 1
- Biomass and maintenance functions: 2, 3
- Glycine, serine, alanine, and threonine metabolism: 2, 1
- Ubiquinone and other terpenoid-quinone biosynthesis: 1, 1
- Carbohydrate Metabolism: 1, 1
- Vitamins & Cofactor Biosynthesis: 1, 1
- Alternate Carbon, Butanediol Metabolism: 1, 0
- Pyruvate Met: 1, 1
- Purine metabolism (De novo): 1, 2
- IMP Biosynthesis: 1, 0
- Phenylalanine, tyrosine and tryptophan biosynthesis: 1, 2
- Alanine, aspartate and glutamate metabolism: 1, 1
- Other Amino Acid Metabolism: 1, 1
- Fatty acid synthesis: 1, 0
- Phosphate and sulfur: 1, 0
- Glycine, serine and threonine metabolism: 1, 0
- One carbon pool by folate: 1, 0
- Putative Transporters: 1, 1
- Glyoxylate Metabolism: 1, 1
- Glyoxylate and dicarboxylate metabolism: 1, 1
- Calvin cycle/Pentose phosphate pathway: 1, 1
- Glutathione metabolism: 1, 1
- Citrate cycle (TCA cycle): 1, 0
- Nicotinate and nicotinamide metabolism: 1, 1
- Nitrogen metabolism: 1, 0
- Photorespiration/Glyoxylate Degredation: 1, 1
- Pyridoxine Metabolism: 1, 0
- Raffinose Metabolism: 1, 2
- Alternate Carbon source: 1, 1
- Pentose and glucuronate interconversions: 1, 0
- Oxidoreduction of electron transfer metabolites: 1, 0
- FUM transport: 1, 0
- Lipopolysaccharide biosynthesis: 1, 1
- Cofactor and Prosthetic Group Metabolism: 1, 4
- ATP-driven transport: 1, 5
- Thiamine metabolism: 1, 0
- Tryptophan metabolism: 1, 2

Biomass reaction Biomass reaction: 0.000215957 10-Formyltetrahydrofolate + 0.497466 L-Alanine + 0.000215957 S-Adenosyl-L-methionine + 0.286451 L-Arginine + 0.233442 L-Asparagine + 0.233442 L-Aspartate + 52.4155 ATP + 0.00504062 Calcium + 0.00504062 Chloride + 0.000557809 Coenzyme A + 9.68419e-05 Co2+ + 0.129292 CTP + 0.000686609 Cu2+ + 0.0886878 L-Cysteine + 0.0253397 DATP + 0.0261638 DCTP + 0.0261638 DGTP + 0.0253397 DTTP + 0.000215957 Flavin adenine dinucleotide oxidized + 0.00650293 Fe2+ + 0.00756142 Fe3+ + 0.254849 L-Glutamine + 0.254849 L-Glutamate + 0.59329 Glycine + 0.208303 GTP + 47.0666 H2O + 0.0917461 L-Histidine + 0.281354 L-Isoleucine + 0.189029 Potassium + 0.436303 L-Leucine + 0.332324 L-Lysine + 0.148832 L-Methionine + 0.00840103 Magnesium + 0.000215957 5,10-Methylenetetrahydrofolate + 0.000669178 Mn2+ + 9.68419e-05 Menaquinol 8 + 0.00177318 Nicotinamide adenine dinucleotide + 0.000432883 Nicotinamide adenine dinucleotide phosphate + 0.179414 L-Phenylalanine + 0.214074 L-Proline + 0.000215957 Pyridoxal 5'-phosphate + 0.000215957 Riboflavin + 0.208977 L-Serine + 0.004201 Sulfate + 0.000215957 5,6,7,8-Tetrahydrofolate + 0.000215957 Thiamine diphosphate + 0.245675 L-Threonine + 0.0550478 L-Tryptophan + 0.133541 L-Tyrosine + 0.0968419 Undecaprenyl-diphospho-N-acetylmuramoyl-(N-acetylglucosamine)-L-ala-D-glu-meso-2,6-diaminopimeloyl-D-ala-D-ala + 0.139553 UTP + 0.409798 L-Valine + 0.000330231 Zinc => 52.2462 ADP + 52.2462 H+ + 52.242 Phosphate + 0.749462 Diphosphate